# Sulfur metabolism - Heliorestis convoluta
KEGG pathway hcv00920
Organism: Heliorestis convoluta (Prokaryotes > Bacteria > Clostridia > Heliorestis)
Genes are placed on KEGG's reference pathway by orthology. The organism may not use every step.
Class: Metabolism > Energy metabolism

Sulfur is an essential element for life and the metabolism of organic sulfur compounds plays an important role in the global sulfur cycle. Sulfur occurs in various oxidation states ranging from +6 in sulfate to -2 in sulfide (H2S). Sulfate reduction can occur in both an energy consuming assimilatory pathway and an energy producing dissimilatory pathway. The assimilatory pathway, which is found in a wide range of organisms, produces reduced sulfur compounds for the biosynthesis of S-containing amino acids and does not lead to direct excretion of sulfide. In the dissimilatory pathway, which is restricted to obligatory anaerobic bacterial and archaeal lineages, sulfate (or sulfur) is the terminal electron acceptor of the respiratory chain producing large quantities of inorganic sulfide. Both pathways start from the activation of sulfate by reaction with ATP to form adenylyl sulfate (APS). In the assimilatory pathway APS is converted to 3'-phosphoadenylyl sulfate (PAPS) and then reduced to sulfite, and sulfite is further reduced to sulfide by the assimilatory sulfite reductase. In the dissimilatory pathway APS is directly reduced to sulfite, and sulfite is further reduced to sulfide by the dissimilatory sulfite reductase. The capacity for oxidation of sulfur is quite widespread among bacteria and archaea, comprising phototrophs and chemolithoautotrophs. The SOX (sulfur-oxidation) system is a well-known sulfur oxidation pathway and is found in both photosynthetic and non-photosynthetic sulfur-oxidizing bacteria. Green sulfur bacteria and purple sulfur bacteria carry out anoxygenic photosynthesis with reduced sulfur compounds such as sulfide and elemental sulfur, as well as thiosulfate (in some species with the SOX system), as the electron donor for photoautotrophic growth. In some chemolithoautotrophic sulfur oxidizers (such as Thiobacillus denitrificans), it has been suggested that dissimilatory sulfur reduction enzymes operate in the reverse direction, forming a sulfur oxidation pathway from sulfite to APS and then to sulfate.

Cysteine biosynthesis, serine => cysteine (module M00021, complete in this genome):
Step 1: L-Serine => O-Acetyl-L-serine. L-Serine + Acetyl-CoA <=> O-Acetyl-L-serine + CoA (R00586, EC 2.3.1.30). Catalysed by serine O-acetyltransferase: cysE (FTV88_3133).
Step 2: O-Acetyl-L-serine + Hydrogen sulfide => L-Cysteine. O-Acetyl-L-serine + Hydrogen sulfide <=> L-Cysteine + Acetate (R00897, EC 2.5.1.47). Catalysed by cysteine synthase: cysK (FTV88_3054).

Assimilatory sulfate reduction, sulfate => H2S (module M00176, partly present):
Step 1: Sulfate <=> Adenylyl sulfate. ATP + Sulfate <=> Diphosphate + Adenylyl sulfate (R00529, EC 2.7.7.4). Catalysed by sulfate adenylyltransferase: cysN (FTV88_1460).
Step 2: Adenylyl sulfate => 3'-Phosphoadenylyl sulfate. ATP + Adenylyl sulfate <=> ADP + 3'-Phosphoadenylyl sulfate (R00509, EC 2.7.1.25). Catalysed by adenylylsulfate kinase: cysC (FTV88_1458).
Step 3: 3'-Phosphoadenylyl sulfate => Sulfite. Thioredoxin + 3'-Phosphoadenylyl sulfate <=> Thioredoxin disulfide + Sulfite + Adenosine 3',5'-bisphosphate (R02021, EC 1.8.4.8). Catalysed by phosphoadenosine phosphosulfate reductase: cysH (FTV88_1461).
Step 4: Sulfite <=> Hydrogen sulfide. Hydrogen sulfide + 3 NADP+ + 3 H2O <=> Sulfite + 3 NADPH + 3 H+ (R00858, EC 1.8.1.2). Catalysed by anaerobic sulfite reductase subunit C: FTV88_2597.

Further reactions:
Thiosulfate => Tetrathionate. 2 Thiosulfate + Decylubiquinone <=> Tetrathionate + Decylubiquinol (R07177, EC 1.8.5.2). Catalysed by thiosulfate dehydrogenase (quinone) large subunit: doxX (FTV88_0610).
3'-Phosphoadenylyl sulfate => Adenylyl sulfate. 3'-Phosphoadenylyl sulfate + H2O <=> Adenylyl sulfate + Orthophosphate (R00508, EC 3.1.3.7). Catalysed by bifunctional oligoribonuclease and PAP phosphatase NrnA: nrnA (FTV88_2125).
Sulfite <=> Hydrogen sulfide. Sulfite + 3 NADH + 3 H+ <=> Hydrogen sulfide + 3 NAD+ + 3 H2O (R10146). Catalysed by anaerobic sulfite reductase subunit C: FTV88_2597.
O-Succinyl-L-homoserine + Hydrogen sulfide => Succinate + L-Homocysteine. O-Succinyl-L-homoserine + Hydrogen sulfide <=> L-Homocysteine + Succinate (R01288, EC 2.5.1.48). Catalysed by cystathionine gamma-synthase: FTV88_3052.
Tetrathionate => Thiosulfate. Tetrathionate + 2 e- <=> 2 Thiosulfate (R10150). Catalysed by tetrathionate reductase subunit B: FTV88_3020.
L-Homoserine => O-Succinyl-L-homoserine. Succinyl-CoA + L-Homoserine <=> CoA + O-Succinyl-L-homoserine (R01777, EC 2.3.1.46). Catalysed by homoserine O-acetyltransferase/O-succinyltransferase: metX (FTV88_0494).

Other genes on the map:
cysP (FTV88_3050): sulfate ABC transporter, sulfate-binding protein CysP [K23163]
cysT (FTV88_3049): sulfate ABC transporter, permease protein CysT [K02046]
cysW (FTV88_3048): sulfate ABC transporter, permease family protein Cysw [K02047]
cysA (FTV88_3047): Sulfate/thiosulfate import ATP-binding protein CysA [K02045; EC 7.3.2.3]

Modules complete in this genome:
Cysteine biosynthesis, serine => cysteine (M00021)
